L-tryptophan degradation via kynurenine pathway in Erysiphe neolycopersici

Class: Amino-acid degradation. Proteins placed by automatic annotation (unreviewed entries).

Sub-pathway: L-kynurenine from L-tryptophan
Step 2 of 2: arylformamidase (EC 3.5.1.9). Genes: OnM2_091038 (A0A420HCT1)
  N-formyl-L-kynurenine + H2O = L-kynurenine + formate + H(+) [RHEA:13009]
